A KEGG organism pathway
Organism: Thermosulfurimonas marina (Prokaryotes > Bacteria > Thermodesulfobacteriota > Thermosulfurimonas)
The steps and any description are KEGG's general ones. This genome's genes are matched to them by orthology.

## Genes
- FVE67_00780: serine acetyltransferase [K00640; EC 2.3.1.30]

The pathway described above: Exopolysaccharide biosynthesis - Thermosulfurimonas marina
KEGG pathway tmai00543
Class: Metabolism > Glycan biosynthesis and metabolism
